Organism: Macrococcus epidermidis. Proteins placed by automatic annotation (unreviewed entries).

Sub-pathway: CDP-diacylglycerol from sn-glycerol 3-phosphate
Step 3 of 3: phosphatidate cytidylyltransferase (EC 2.7.7.41). Genes: BHU61_12020 (A0A327ZN95), BHU61_03455 (A0A327ZWD7)
  a 1,2-diacyl-sn-glycero-3-phosphate + CTP + H(+) = a CDP-1,2-diacyl-sn-glycerol + diphosphate [RHEA:16229]

Pathway: CDP-diacylglycerol biosynthesis (phospholipid metabolism) in Macrococcus epidermidis.
